Organism: Rattus norvegicus (translated from human by orthology)
Modification: dephosphorylation

Substrates and sites (the sources may list a subunit or partner of the modifying enzyme):
Cdk1: Thr14 [SIGNOR; PMID 10454565]; Tyr15 [SIGNOR; PMID 10454565]
Cdk2: Thr14 [SIGNOR; PMID 10454565, 12411508, 22263797]; Tyr15 [SIGNOR; PMID 10454565]
Cdk4: Tyr17 [SIGNOR; PMID 23429262, 27485204]

Enzyme: Cdc25a
Protein name: M-phase inducer phosphatase 1